Pathway: Folate transport and metabolism - Cedecea davisae
KEGG pathway cdav04981
Organism: Cedecea davisae (Prokaryotes > Bacteria > Enterobacteria > Cedecea)
Genes are placed on KEGG's reference pathway by orthology. The organism may not use every step.
Only part of this genome's gene assignments is listed here.
Class: Organismal Systems > Digestive system

## Genes
- folA (ACG1VR_19470): dihydrofolate reductase [K00287; EC 1.5.1.3]
